Selenocysteinyl-tRNA(Sec) biosynthesis in Mycoplasma phocoeninasale

Class: Aminoacyl-tRNA biosynthesis. Proteins placed by automatic annotation (unreviewed entries).

Sub-pathway: L-seryl-tRNA(Sec) from L-serine and tRNA(Sec)
Step 1 of 1: serine--tRNA ligase (EC 6.1.1.11). Genes: serS (HGG64_01755, A0A858U309)
  tRNA(Sec) + L-serine + ATP = L-seryl-tRNA(Sec) + AMP + diphosphate + H(+) [RHEA:42580]
  tRNA(Ser) + L-serine + ATP = L-seryl-tRNA(Ser) + AMP + diphosphate + H(+) [RHEA:12292]
